Molybdopterin biosynthesis in Microvirga vignae

Class: Cofactor biosynthesis. Proteins placed by automatic annotation (unreviewed entries).

Member: molybdopterin synthase (EC 2.8.1.12). Genes: AA309_10075 (A0A0H1RL44)
  2 [molybdopterin-synthase sulfur-carrier protein]-C-terminal-Gly-aminoethanethioate + cyclic pyranopterin phosphate + H2O = molybdopterin + 2 [molybdopterin-synthase sulfur-carrier protein]-C-terminal Gly-Gly + 2 H(+) [RHEA:26333]
Member: molybdopterin molybdotransferase (EC 2.10.1.1). Genes: AA309_01545 (A0A0H1RJA3)
  adenylyl-molybdopterin + molybdate = Mo-molybdopterin + AMP + H(+) [RHEA:35047]
Member: GTP 3',8-cyclase (EC 4.1.99.22). Genes: moaA (AA309_13460, A0A0H1RCU6)
  GTP + AH2 + S-adenosyl-L-methionine = (8S)-3',8-cyclo-7,8-dihydroguanosine 5'-triphosphate + 5'-deoxyadenosine + L-methionine + A + H(+) [RHEA:49576]
Member: cyclic pyranopterin monophosphate synthase (EC 4.6.1.17). Genes: moaC (AA309_01550, A0A0H1RQH5)
  (8S)-3',8-cyclo-7,8-dihydroguanosine 5'-triphosphate = cyclic pyranopterin phosphate + diphosphate [RHEA:49580]
Other members. Genes: AA309_21500 (A0A0H1RF75)
